# Sevir.2G300900 targets

Organism: Setaria viridis
Source: PlantRegMap
Method: promoter motif matches that lie in conserved elements or pass the FunTFBS conservation filter

Targets with a functional binding site (FunTFBS) (22):
Sevir.1G081300, Sevir.1G328900, Sevir.2G010000, Sevir.2G039400, Sevir.3G025600, Sevir.3G072100, Sevir.3G083100, Sevir.3G083200, Sevir.4G139300, Sevir.5G051300, Sevir.5G147200, Sevir.5G282600, Sevir.5G282900, Sevir.7G285700, Sevir.8G016000, Sevir.8G026600, Sevir.8G143500, Sevir.8G248500, Sevir.9G250300, Sevir.9G336100, Sevir.9G578800, Sevir.9G578900

Targets with a motif in a conserved element (64):
Sevir.9G430000, Sevir.1G157900, Sevir.5G358500, Sevir.9G413100, Sevir.4G023700, Sevir.3G388800, Sevir.5G294100, Sevir.5G449100, Sevir.3G201600, Sevir.3G008400, Sevir.4G122200, Sevir.6G217000, Sevir.6G213300, Sevir.1G299300, Sevir.8G180400, Sevir.1G210400, Sevir.5G194800, Sevir.9G377500, Sevir.9G073600, Sevir.8G021200, Sevir.4G196100, Sevir.1G127900, Sevir.4G002400, Sevir.5G035500, Sevir.2G159000,
Sevir.9G443500, Sevir.4G166500, Sevir.1G281900, Sevir.5G145000, Sevir.2G288300, Sevir.4G002300, Sevir.3G102900, Sevir.1G265700, Sevir.6G029300, Sevir.2G437100, Sevir.5G382900, Sevir.1G298000, Sevir.7G327000, Sevir.3G024700, Sevir.8G170500, Sevir.2G176100, Sevir.3G339600, Sevir.2G145200, Sevir.2G306000, Sevir.9G161700, Sevir.9G487800, Sevir.2G036100, Sevir.3G266900, Sevir.9G133800, Sevir.1G140400,
Sevir.1G325100, Sevir.7G270800, Sevir.7G246500, Sevir.1G207800, Sevir.9G264900, Sevir.7G223900, Sevir.1G325800, Sevir.9G545200, Sevir.1G090700, Sevir.8G240600, Sevir.1G266700, Sevir.7G270700, Sevir.3G101200, Sevir.5G344500
